Type III secretion system in Rugosibacter aromaticivorans Ca6

Genome GCF_000934545.1 (Betaproteobacteria); 1 of 37 orthologous groups present.

- MltE, Lytic murein transglycosylase or regulatory protein (may contain LysM/invasin domain), includes type III secretion system proteins IagB/IpgF/YsaH (COG0741): PG1C_RS00925 (WP_237218238.1, 201 aa), PG1C_RS01145 (WP_237218239.1, 625 aa), PG1C_RS05160 (WP_202636331.1, 142 aa), PG1C_RS07330 (WP_237218325.1, 441 aa), PG1C_RS11030 (WP_237218163.1, 307 aa)
Not found in this genome: FlgN (COG3418), LcrH (COG6021), LcrQ (COG6030), SctA (COG6009), SctB (COG6010), SctD (COG6011), SctE (COG5613), SctF (COG6012), SctG (COG3126), SctI (COG6013), SctJ (COG4669), SctK (COG6014), SctL (COG1317), SctN (COG1157), SctO (COG6015), SctP (COG6016), SctQ (COG1886), SctR (COG4790), SctS (COG4794), SctT (COG4791), SctU (COG4792), SctV (COG4789), SctW (COG6017), SycN (COG6023), TyeA (COG6024), YlqH (COG2257), YopE (COG6025), YopH (COG5599), YopM (COG4886), YopP (COG6026), YopR (COG6028), YopT (COG6029), YscB (COG6020), YscE (COG6019), YscG (COG6018), YscX (COG6022)
